# Med4
Organism: Rattus norvegicus (translated from human by orthology)
Identifier: Q561Q8
Protein name: Mediator of RNA polymerase II transcription subunit 4

Regulation collected from pathway and interaction resources:
- Atr acts on Med4 [SPIKE; PMID 17478428]
- Binding partners, no direction known: A0A0G2K6P2 [HuRI, IntAct; PMID 25416956, 32296183]; A6HH60 [HINT, IntAct; PMID 25281560, 33961781, 25416956]; A6IX01 [HPRD, HuRI, IntAct, SPIKE; PMID 16189514, 25416956, 32296183]; A6J9I8 [HINT, SPIKE; PMID 14638676, 15175163, 25281560, 33961781, 35271311, 17145710]; A6JV08 [HINT, SPIKE; PMID 14576168, 14638676, 15175163, 24882805, 25281560, 33961781, 35271311, 17145710]; A6KIJ0 [HINT, SPIKE; PMID 32707033, 33961781, 35271311, 17145710]; Amot [HINT, HuRI; PMID 25281560, 33961781]; Ap2m1 [HPRD, SPIKE; PMID 16189514, 16713569]; Atf7ip [HPRD, SPIKE; PMID 15231748]; Mcrs1 [HPRD, HuRI, IntAct, SPIKE; PMID 16189514, 32296183]; Med12 [HINT, IntAct; PMID 21293490, 25281560, 26496610, 33961781, 35271311]; Med13 [HINT, Lit-BM-17; PMID 25281560, 33961781, 35271311, 12421765]; Med14 [HINT, SPIKE; PMID 25281560, 33707221, 33902107, 33958484, 33961781, 35271311, 36201575, 17145710]; Med18 [BioGRID, HINT; PMID 18250152, 25281560, 33961781, 35271311]; Med21 [HINT, IntAct; PMID 24882805, 25281560, 33707221, 33902107, 33958484, 33961781, 35271311, 36201575]; Med25 [HINT, SPIKE; PMID 14638676, 25281560, 33961781, 35271311]; Med26 [HINT, IntAct, SPIKE; PMID 15175163, 21729782, 24882805, 25281560, 33961781, 35271311, 17145710]; Med9 [HINT, HPRD, IntAct, SPIKE; PMID 14638676, 15175163, 24882805, 25281560, 33707221, 33902107, 33958484, 33961781, 35271311, 36201575, 17145710]; Smarcd1 [HuRI, IntAct; PMID 25416956, 32296183]; Txlna [HINT, HuRI, IntAct; PMID 25281560, 33961781, 25416956, 32296183]; Txlnb [HINT, HuRI, IntAct; PMID 33961781, 32296183]; Ushbp1 [HuRI, IntAct; PMID 25416956, 32296183]